Pyridoxal 5'-phosphate salvage in Roseateles chitinivorans

Class: Cofactor metabolism. Proteins placed by automatic annotation (unreviewed entries).

Sub-pathway: pyridoxal 5'-phosphate from pyridoxine 5'-phosphate
Step 1 of 1: pyridoxal 5'-phosphate synthase (EC 1.4.3.5). Genes: pdxH (CS062_21805, A0A2G9C678)
  pyridoxine 5'-phosphate + O2 = pyridoxal 5'-phosphate + H2O2 [RHEA:15149]
  pyridoxamine 5'-phosphate + O2 + H2O = pyridoxal 5'-phosphate + H2O2 + NH4(+) [RHEA:15817]
